Organism: Durio zibethinus
Source: MapMan bin assignment (PLAZA 5.0)

Genes assigned to this bin (1):
- Duzib170G0568

MapMan bin: RNA processing > RNA modification > adenosine deamination > TAD2-TAD3 tRNA adenosine deaminase complex > component TAD2
Identifier: 16.5.1.2.1
Parent bin: RNA processing > RNA modification > adenosine deamination > TAD2-TAD3 tRNA adenosine deaminase complex
